Pathway: Citrate cycle (TCA cycle) - Deinococcus grandis
KEGG pathway dga00020
Organism: Deinococcus grandis (Prokaryotes > Bacteria > Deinococcota > Deinococcus)
Genes are placed on KEGG's reference pathway by orthology. The organism may not use every step.
Class: Metabolism > Carbohydrate metabolism

Citrate cycle (TCA cycle, Krebs cycle) (module M00009, complete in this genome):
Step 1: Acetyl-CoA + Oxaloacetate <=> Citrate. Citrate + CoA <=> Acetyl-CoA + H2O + Oxaloacetate (R00351, EC 2.3.3.1, 2.3.3.3, 2.3.3.5). Catalysed by citrate synthase: cisZ (DEGR_00800); 2-methylcitrate synthase: gltA (DEGR_06730); citrate (Re)-synthase: DEGR_00790.
Step 2: Citrate <=> Isocitrate. Citrate <=> cis-Aconitate + H2O (R01325, EC 4.2.1.3). Catalysed by aconitate hydratase A / 2-methylisocitrate dehydratase: acn (DEGR_09930). Then: Isocitrate <=> cis-Aconitate + H2O (R01900, EC 4.2.1.3). Catalysed by aconitate hydratase A / 2-methylisocitrate dehydratase: acn. Alternatively: Citrate <=> Isocitrate (R01324, EC 4.2.1.3). Catalysed by aconitate hydratase A / 2-methylisocitrate dehydratase: acn.
Step 3: Isocitrate => 2-Oxoglutarate. Isocitrate + NADP+ <=> Oxalosuccinate + NADPH + H+ (R01899, EC 1.1.1.42). Catalysed by isocitrate dehydrogenase: leuB_1 (DEGR_09890), DEGR_13710. Then: Oxalosuccinate <=> 2-Oxoglutarate + CO2 (R00268, EC 1.1.1.42). Catalysed by isocitrate dehydrogenase: leuB_1, DEGR_13710. Alternatively: Isocitrate + NADP+ <=> 2-Oxoglutarate + CO2 + NADPH + H+ (R00267, EC 1.1.1.42). Catalysed by isocitrate dehydrogenase: leuB_1, DEGR_13710.
Step 4: 2-Oxoglutarate + Enzyme N6-(lipoyl)lysine => [Dihydrolipoyllysine-residue succinyltransferase] S-succinyldihydrolipoyllysine. 2-Oxoglutarate + Thiamin diphosphate <=> 3-Carboxy-1-hydroxypropyl-ThPP + CO2 (R00621, EC 1.2.4.2). Catalysed by 2-oxoglutarate dehydrogenase E1 component: sucA (DEGR_02860). Then: 3-Carboxy-1-hydroxypropyl-ThPP + Enzyme N6-(lipoyl)lysine <=> [Dihydrolipoyllysine-residue succinyltransferase] S-succinyldihydrolipoyllysine + Thiamin diphosphate (R03316, EC 1.2.4.2). Catalysed by 2-oxoglutarate dehydrogenase E1 component: sucA. Alternatively: 2-Oxoglutarate + Enzyme N6-(lipoyl)lysine <=> [Dihydrolipoyllysine-residue succinyltransferase] S-succinyldihydrolipoyllysine + CO2 (R01700, EC 1.2.4.2). Catalysed by 2-oxoglutarate dehydrogenase E1 component: sucA.
Step 5: [Dihydrolipoyllysine-residue succinyltransferase] S-succinyldihydrolipoyllysine <=> Succinyl-CoA + Enzyme N6-(dihydrolipoyl)lysine. Succinyl-CoA + Enzyme N6-(dihydrolipoyl)lysine <=> CoA + [Dihydrolipoyllysine-residue succinyltransferase] S-succinyldihydrolipoyllysine (R02570, EC 2.3.1.61). Catalysed by 2-oxoglutarate dehydrogenase E2 component (dihydrolipoamide succinyltransferase): DEGR_02850.
Step 6: Enzyme N6-(dihydrolipoyl)lysine <=> Enzyme N6-(lipoyl)lysine. Enzyme N6-(dihydrolipoyl)lysine + NAD+ <=> Enzyme N6-(lipoyl)lysine + NADH + H+ (R07618, EC 1.8.1.4). Catalysed by dihydrolipoyl dehydrogenase: DEGR_29860, DEGR_30230.
Step 7: Succinyl-CoA <=> Succinate. ATP + Succinate + CoA <=> ADP + Orthophosphate + Succinyl-CoA (R00405, EC 6.2.1.5). Catalysed by succinyl-CoA synthetase alpha subunit: DEGR_15770; succinyl-CoA synthetase beta subunit: sucC (DEGR_15760).
Step 8: Succinate <=> Fumarate. Quinone + Succinate <=> Hydroquinone + Fumarate (R02164, EC 1.3.5.1). Catalysed by succinate dehydrogenase flavoprotein subunit: DEGR_10960; succinate dehydrogenase iron-sulfur subunit: sdhB (DEGR_10950); succinate dehydrogenase cytochrome b subunit: DEGR_10980; succinate dehydrogenase membrane anchor subunit: DEGR_10970.
Step 9: Fumarate <=> (S)-Malate. (S)-Malate <=> Fumarate + H2O (R01082, EC 4.2.1.2). Catalysed by fumarate hydratase, class II: fumC (DEGR_32010).
Step 10: (S)-Malate <=> Oxaloacetate. (S)-Malate + NAD+ <=> Oxaloacetate + NADH + H+ (R00342, EC 1.1.1.37). Catalysed by malate dehydrogenase: mdh (DEGR_05720).

Pyruvate oxidation, pyruvate => acetyl-CoA (module M00307, complete in this genome):
Step 1: Pyruvate + Thiamin diphosphate => 2-(alpha-Hydroxyethyl)thiamine diphosphate. Pyruvate + Thiamin diphosphate <=> 2-(alpha-Hydroxyethyl)thiamine diphosphate + CO2 (R00014, EC 1.2.4.1). Catalysed by pyruvate dehydrogenase E1 component subunit alpha: DEGR_24910; pyruvate dehydrogenase E1 component subunit beta: DEGR_24920; pyruvate dehydrogenase E1 component: DEGR_04890.
Step 2: 2-(alpha-Hydroxyethyl)thiamine diphosphate + Enzyme N6-(lipoyl)lysine <=> [Dihydrolipoyllysine-residue acetyltransferase] S-acetyldihydrolipoyllysine + Thiamin diphosphate (R03270, EC 1.2.4.1). Catalysed by pyruvate dehydrogenase E1 component subunit alpha: DEGR_24910; pyruvate dehydrogenase E1 component subunit beta: DEGR_24920; pyruvate dehydrogenase E1 component: DEGR_04890.
Step 3: [Dihydrolipoyllysine-residue acetyltransferase] S-acetyldihydrolipoyllysine <=> Acetyl-CoA + Enzyme N6-(dihydrolipoyl)lysine. Acetyl-CoA + Enzyme N6-(dihydrolipoyl)lysine <=> CoA + [Dihydrolipoyllysine-residue acetyltransferase] S-acetyldihydrolipoyllysine (R02569, EC 2.3.1.12). Catalysed by pyruvate dehydrogenase E2 component (dihydrolipoyllysine-residue acetyltransferase): DEGR_04900.
- Alternative to steps 1-3: Pyruvate => Acetyl-CoA. Pyruvate + CoA + NAD+ <=> Acetyl-CoA + CO2 + NADH + H+ (R00209, EC 1.2.1.104). Catalysed by pyruvate dehydrogenase E1 component subunit alpha: DEGR_24910; pyruvate dehydrogenase E1 component subunit beta: DEGR_24920; pyruvate dehydrogenase E1 component: DEGR_04890; dihydrolipoyl dehydrogenase: DEGR_29860, DEGR_30230; pyruvate dehydrogenase E2 component (dihydrolipoyllysine-residue acetyltransferase): DEGR_04900.
Step 4: Enzyme N6-(dihydrolipoyl)lysine <=> Enzyme N6-(lipoyl)lysine. Reaction R07618 (DEGR_29860, DEGR_30230), as in step 6 of module M00009.

Further reactions:
- Oxaloacetate => Phosphoenolpyruvate. ATP + Oxaloacetate <=> ADP + Phosphoenolpyruvate + CO2 (R00341, EC 4.1.1.49). Catalysed by phosphoenolpyruvate carboxykinase (ATP): pckA (DEGR_14890).

Modules complete in this genome:
- Citrate cycle, first carbon oxidation, oxaloacetate => 2-oxoglutarate (M00010)
- Citrate cycle, second carbon oxidation, 2-oxoglutarate => oxaloacetate (M00011)
- Gluconeogenesis, oxaloacetate => fructose-6P (M00003)
- Citrate cycle (TCA cycle, Krebs cycle) (M00009)
- Pyruvate oxidation, pyruvate => acetyl-CoA (M00307)
